A KEGG organism pathway
Organism: Haloarcula hispanica N601 (Prokaryotes > Archaea > Methanobacteriota > Haloarcula)
Projected from a reference pathway through KEGG orthologs, so not all of it need apply to this organism.

## Genes
- HISP_00355: transcription initiation factor IIB [K03124]
- HISP_04030: transcription initiation factor IIB 2 [K03124]
- HISP_12960: transcription initiation factor IIB 2 [K03124]
- HISP_08835: transcription initiation factor IIB 2 [K03124]
- HISP_09920: transcription initiation factor IIB 2 [K03124]
- HISP_12175: transcription initiation factor IIB 2 [K03124]
- HISP_16405: transcription initiation factor IIB [K03124]
- HISP_18125: transcription initiation factor IIB [K03124]
- HISP_06830: transcription factor [K03120]
- HISP_07660: transcription factor [K03136]
- HISP_04795: helicase [K10843; EC 5.6.2.4]
- HISP_00040: helicase [K10844; EC 5.6.2.3]
- HISP_06825: helicase [K10844; EC 5.6.2.3]

The pathway described above: Basal transcription factors - Haloarcula hispanica N601
KEGG pathway hhn03022
Class: Genetic Information Processing > Transcription
